One subsystem of Path2Models BMID000000141629, a genome-scale metabolic model of Ralstonia solanacearum PSI07: 3 reactions and 5 genes.
The model assigns no subsystems; reactions are grouped by the KEGG pathway of their KEGG reaction, so a group may be only a fragment of its pathway. Arrows are two-way because the pipeline did not curate directions.

- H(+) + beta-D-glucose 6-phosphate(2-) + ADP <-> ATP + D-glucopyranose in the intracellular. ATP:D-glucose 6-phosphotransferase (EC 2.7.1.1, 2.7.1.2), encoded by RPSI07_mp1661. KEGG R00299.
- 2 H(+) + flavin mononucleotide + NADPH <-> FMNH2 + NADP(+) in the intracellular. FMNH2:NADP+ oxidoreductase (EC 1.5.1.-, 1.5.1.29, 1.5.1.38, 1.5.1.39), encoded by RPSI07_2030 or MetaCyc_GJJ9_3959_MONOMER or MetaCyc_GJJ9_2055_MONOMER. KEGG R05706.
- 2 H(+) + NADH(2-) + flavin mononucleotide <-> FMNH2 + NAD(+) in the intracellular. FMNH2:NAD+ oxidoreductase (EC 1.5.1.-, 1.5.1.29, 1.5.1.39, 1.5.1.41, 1.5.1.42), encoded by RPSI07_2030 or MetaCyc_GJJ9_4298_MONOMER. KEGG R05705.

Genes: RPSI07_mp1661, RPSI07_2030, MetaCyc_GJJ9_3959_MONOMER, MetaCyc_GJJ9_2055_MONOMER, MetaCyc_GJJ9_4298_MONOMER

Subsystem: Butirosin and neomycin biosynthesis